EMBL GEMs Leptothrix cholodnii SP 6: Aromatic Compounds Degradation, B Ketoadipate pathway
Organism: Leptothrix cholodnii SP 6
16 reactions and 11 genes.
The model file names no subsystems; reactions are grouped by the subsystem or pathway that their identifiers have in BiGG, VMH, KEGG or MetaCyc, so a group may be only a fragment of its pathway.

1. 4-Coumarate:Coa Ligase (AMP-Forming) (4CMCOAS), EC 6.2.1.12
   ATP + Coenzyme A + Trans 4 Hydroxycinnamate → AMP + Diphosphate + P coumaroyl CoA C30H38N7O18P3S1  (cytosol)
   Genes: WP_012346026.1

2. Enoyl CoA hydratasealdolase (COCOAHA)
   H2O + P coumaroyl CoA C30H38N7O18P3S1 → Acetyl-CoA + 4-Hydroxybenzaldehyde  (cytosol)

3. 4 hydroxybenzoate NADPHoxygen oxidoreductase  3 hydroxylating (4HBHYOX), EC 1.14.13.33
   4-Hydroxybenzoate + H+ + Nicotinamide adenine dinucleotide phosphate - reduced + O2 → H2O + Nicotinamide adenine dinucleotide phosphate + 3,4-Dihydroxybenzoate  (cytosol)
   Genes: WP_012345478.1

4. Protocatechuate 3 4 dioxygenase (PCADYOX), EC 1.13.11.3
   O2 + 3,4-Dihydroxybenzoate → 2 H+ + Cis,cis-Butadiene-1,2,4-tricarboxylate  (cytosol)

5. MUCCY kt (MUCCY_kt), EC 5.5.1.2
   H+ + Cis,cis-Butadiene-1,2,4-tricarboxylate → 4-Carboxymuconolactone  (cytosol)
   Genes: WP_012347439.1

6. 4CMLCL kt (4CMLCL_kt), EC 4.1.1.44
   H+ + 4-Carboxymuconolactone → CO2 + 5-Oxo-4,5-dihydrofuran-2-acetate  (cytosol)
   Genes: WP_012349180.1

7. 3-oxoadipate enol-lactone hydrolase (OXOAEL), EC 3.1.1.24
   H2O + 5-Oxo-4,5-dihydrofuran-2-acetate → H+ + 3-Oxoadipate  (cytosol)
   Genes: WP_012346926.1

8. 3-oxoadipate CoA-transferase (3OADPCOAT), EC 2.8.3.6
   Succinyl-CoA + 3-Oxoadipate → 3-Oxoadipyl-CoA + Succinate  (cytosol)
   Genes: WP_012345866.1 and WP_012345867.1

9. Feruloyl coenzyme A synthetase  AMP forming (CAFFCOA), EC 6.2.1.12
   ATP + Coenzyme A + 3,4-Dihydroxy-trans-cinnamate → AMP + Diphosphate + Caffeoyl-CoA  (cytosol)
   Genes: WP_012346026.1

10. Enoyl CoA hydratasealdolase (CACOAHA)
   H2O + Caffeoyl-CoA → Acetyl-CoA + 3,4-dihydroxybenzaldehyde  (cytosol)

11. VNDH 3 (VNDH_3)
   H2O + Nicotinamide adenine dinucleotide + 3,4-dihydroxybenzaldehyde → 2 H+ + Nicotinamide adenine dinucleotide - reduced + 3,4-Dihydroxybenzoate  (cytosol)
   Genes: WP_012345838.1

12. Dehydroshikimate dehydratase (DHSKDH), EC 4.2.1.118
   3-Dehydroshikimate → H2O + 3,4-Dihydroxybenzoate  (cytosol)
   Genes: WP_012345455.1

13. Feruloyl coenzyme A synthetase  AMP forming (FERULCOAS), EC 6.2.1.34
   ATP + Coenzyme A + Ferulate → AMP + Diphosphate + Feruloyl-CoA  (cytosol)
   Genes: WP_012346026.1

14. Enoyl coa hydratasealdolase (FCOAHA), EC 4.1.2.41
   H2O + Feruloyl-CoA → Acetyl-CoA + Vanillin  (cytosol)

15. VanillinNAD oxidoreductase (VNDH), EC 1.2.1.67
   H2O + Nicotinamide adenine dinucleotide + Vanillin → 2 H+ + Nicotinamide adenine dinucleotide - reduced + Vanillate  (cytosol)
   Genes: WP_012345838.1

16. Vanillateoxygen oxidoreductase  demethylating (VNTDM), EC 1.14.13.82
   H+ + Nicotinamide adenine dinucleotide - reduced + O2 + Vanillate → Formaldehyde + H2O + Nicotinamide adenine dinucleotide + 3,4-Dihydroxybenzoate  (cytosol)
   Genes: WP_012346364.1 and WP_012346365.1

Genes: WP_012345866.1, WP_012345867.1, WP_012346026.1, WP_012349180.1, WP_012345478.1, WP_012345455.1, WP_012347439.1, WP_012346926.1, WP_012345838.1, WP_012346364.1, WP_012346365.1